A KEGG organism pathway
Organism: Acetobacterium malicum subsp. dehalogenans (Prokaryotes > Bacteria > Clostridia > Acetobacterium)
Derived from the reference map by orthology, which does not show that the pathway is active here.
Only part of this genome's gene assignments is listed here.

Reaction sequence 1 (genes listed for only part of it)
1. Phosphoenolpyruvate + D-Erythrose 4-phosphate => 2-Dehydro-3-deoxy-D-arabino-heptonate 7-phosphate. Phosphoenolpyruvate + D-Erythrose 4-phosphate + H2O <=> 2-Dehydro-3-deoxy-D-arabino-heptonate 7-phosphate + Orthophosphate (R01826, EC 2.5.1.54). Catalysed by 3-deoxy-7-phosphoheptulonate synthase: ACIUZZ_16665; 3-deoxy-7-phosphoheptulonate synthase: aroF (ACIUZZ_17150).
2. 2-Dehydro-3-deoxy-D-arabino-heptonate 7-phosphate => 3-Dehydroquinate. 2-Dehydro-3-deoxy-D-arabino-heptonate 7-phosphate <=> 3-Dehydroquinate + Orthophosphate (R03083, EC 4.2.3.4). Catalysed by 3-dehydroquinate synthase: aroB (ACIUZZ_04840).
3. 3-Dehydroquinate <=> 3-Dehydroshikimate. 3-Dehydroquinate <=> 3-Dehydroshikimate + H2O (R03084, EC 4.2.1.10). Catalysed by 3-dehydroquinate dehydratase I: aroD (ACIUZZ_03475).
4. 3-Dehydroshikimate <=> Shikimate. Reaction R02413.
5. Shikimate => Shikimate 3-phosphate. Reaction R02412.
6. Shikimate 3-phosphate <=> 5-O-(1-Carboxyvinyl)-3-phosphoshikimate. Phosphoenolpyruvate + Shikimate 3-phosphate <=> Orthophosphate + 5-O-(1-Carboxyvinyl)-3-phosphoshikimate (R03460, EC 2.5.1.19). Catalysed by 3-phosphoshikimate 1-carboxyvinyltransferase: aroA (ACIUZZ_04845).
7. 5-O-(1-Carboxyvinyl)-3-phosphoshikimate => Chorismate. 5-O-(1-Carboxyvinyl)-3-phosphoshikimate <=> Chorismate + Orthophosphate (R01714, EC 4.2.3.5). Catalysed by chorismate synthase: aroC (ACIUZZ_04850).

Reaction sequence 2 (genes listed for only part of it)
1. Chorismate => Anthranilate. Chorismate + Ammonia <=> Anthranilate + Pyruvate + H2O (R00985, EC 4.1.3.27). Catalysed by anthranilate synthase component I: trpE (ACIUZZ_10035). Alternatively: Chorismate + L-Glutamine <=> Anthranilate + Pyruvate + L-Glutamate (R00986, EC 4.1.3.27). Catalysed by anthranilate synthase component I: trpE.
2. Anthranilate <=> N-(5-Phospho-D-ribosyl)anthranilate. Reaction R01073.
3. N-(5-Phospho-D-ribosyl)anthranilate <=> 1-(2-Carboxyphenylamino)-1-deoxy-D-ribulose 5-phosphate. Reaction R03509.
4. 1-(2-Carboxyphenylamino)-1-deoxy-D-ribulose 5-phosphate <=> Indoleglycerol phosphate. Reaction R03508.
5. Indoleglycerol phosphate <=> L-Tryptophan. L-Serine + Indoleglycerol phosphate <=> L-Tryptophan + D-Glyceraldehyde 3-phosphate + H2O (R02722, EC 4.2.1.20). Catalysed by tryptophan synthase alpha chain: trpA (ACIUZZ_10005).

Further reactions
  Chorismate <=> Prephenate (R01715, EC 5.4.99.5). Catalysed by chorismate mutase / prephenate dehydratase: pheA (ACIUZZ_16170).
  Prephenate => Phenylpyruvate. Prephenate <=> Phenylpyruvate + H2O + CO2 (R01373, EC 4.2.1.51). Catalysed by chorismate mutase / prephenate dehydratase: pheA.
  Phenylpyruvate <=> L-Phenylalanine. L-Phenylalanine + 2-Oxoglutarate <=> Phenylpyruvate + L-Glutamate (R00694, EC 2.6.1.1, 2.6.1.9). Catalysed by aspartate aminotransferase: ACIUZZ_16355; histidinol-phosphate aminotransferase: hisC (ACIUZZ_11665).
  3-(4-Hydroxyphenyl)pyruvate <=> L-Tyrosine. L-Tyrosine + 2-Oxoglutarate <=> 3-(4-Hydroxyphenyl)pyruvate + L-Glutamate (R00734, EC 2.6.1.1, 2.6.1.9). Catalysed by aspartate aminotransferase: ACIUZZ_16355; histidinol-phosphate aminotransferase: hisC.
  L-Arogenate => L-Phenylalanine. L-Arogenate <=> L-Phenylalanine + H2O + CO2 (R00691, EC 4.2.1.51). Catalysed by chorismate mutase / prephenate dehydratase: pheA.
  Indoleglycerol phosphate <=> Indole. Indoleglycerol phosphate <=> Indole + D-Glyceraldehyde 3-phosphate (R02340, EC 4.2.1.20). Catalysed by tryptophan synthase alpha chain: trpA.
  Indole => L-Tryptophan. L-Serine + Indole <=> L-Tryptophan + H2O (R00674, EC 4.2.1.20). Catalysed by tryptophan synthase alpha chain: trpA.

The pathway described above: Phenylalanine, tyrosine and tryptophan biosynthesis - Acetobacterium malicum subsp. dehalogenans
KEGG pathway amaj00400
Class: Metabolism > Amino acid metabolism

Modules complete in this genome
  Shikimate pathway, phosphoenolpyruvate + erythrose-4P => chorismate (M00022)
  Tryptophan biosynthesis, chorismate => tryptophan (M00023)
